One subsystem of EMBL GEMs Desulfosporosinus meridiei DSM 13257, a genome-scale metabolic model of Desulfosporosinus meridiei DSM 13257: 13 reactions and 10 genes.
The model file names no subsystems; reactions are grouped by the subsystem or pathway that their identifiers have in BiGG, VMH, KEGG or MetaCyc, so a group may be only a fragment of its pathway.

1. Homoserine O trans acetylase, EC 2.3.1.31
   Acetyl-CoA + L-Homoserine ⇌ Coenzyme A + O Acetyl L homoserine  (cytosol)
   Genes: WP_014901428.1 or WP_014901429.1

2. O acetylhomoserine  thiol  lyase, EC 2.5.1.49
   Hydrogen sulfide + O Acetyl L homoserine → Acetate + H+ + L-Homocysteine  (cytosol)
   Genes: WP_014901429.1

3. Adenosylhomocysteinase, EC 3.3.1.1
   S-Adenosyl-L-homocysteine + H2O ⇌ Adenosine + L-Homocysteine  (cytosol)
   Genes: WP_014902552.1

4. Cystathionine beta synthase, EC 4.2.1.22
   L-Homocysteine + L-Serine → L-Cystathionine + H2O  (cytosol)
   Genes: WP_014902223.1

5. Cystathionine b-lyase, EC 4.4.1.8
   L-Cystathionine + H2O → L-Homocysteine + Ammonium + Pyruvate  (cytosol)
   Genes: WP_014903007.1

6. Methionine synthase, EC 2.1.1.13
   5-Methyltetrahydrofolate + L-Homocysteine → H+ + L-Methionine + 5,6,7,8-Tetrahydrofolate  (cytosol)
   Genes: WP_014901480.1 or WP_014903849.1 or WP_014904334.1

7. Methionine adenosyltransferase, EC 2.5.1.6
   ATP + H2O + L-Methionine → S-Adenosyl-L-methionine + Phosphate + Diphosphate  (cytosol)
   Genes: WP_014904534.1

8. Cytosine 5 methyltransferase, EC 2.1.1.37
   S-Adenosyl-L-methionine + Cytosine ⇌ S-Adenosyl-L-homocysteine + H+ + 5-Methylcytosine  (cytosol)

9. Methionine g lyase, EC 4.4.1.11
   H2O + L-Methionine → 2-Oxobutanoate + Ammonium + Methanethiol  (cytosol)
   Genes: WP_083856482.1

10. METS, EC 2.1.1.13
   5-Methyltetrahydrofolate + L-Homocysteine → L-Methionine + 5,6,7,8-Tetrahydrofolate  (cytosol)
   Genes: WP_014901480.1

11. Homoserine O-succinyltransferase, EC 2.3.1.46
   L-Homoserine + Succinyl-CoA → Coenzyme A + O-Succinyl-L-homoserine  (cytosol)
   Genes: WP_014901428.1

12. O-succinylhomoserine lyase (L-cysteine), EC 2.5.1.48
   L-Cysteine + O-Succinyl-L-homoserine → L-Cystathionine + H+ + Succinate  (cytosol)
   Genes: WP_014901429.1

13. O-succinylhomoserine lyase (H2S), EC 2.5.1.48
   Hydrogen sulfide + O-Succinyl-L-homoserine → H+ + L-Homocysteine + Succinate  (cytosol)
   Genes: WP_014901429.1

Subsystem: Methionine Metabolism